Pathway: Aminoacyl-tRNA biosynthesis - Parasedimentitalea psychrophila
KEGG pathway ppso00970
Organism: Parasedimentitalea psychrophila (Prokaryotes > Bacteria > Alphaproteobacteria > Parasedimentitalea)
Derived from the reference map by orthology, which does not show that the pathway is active here.
Class: Genetic Information Processing > Translation

## Reactions
* L-Tyrosine => L-Tyrosyl-tRNA(Tyr). ATP + L-Tyrosine + tRNA(Tyr) <=> AMP + Diphosphate + L-Tyrosyl-tRNA(Tyr) (R02918, EC 6.1.1.1). Catalysed by tyrosyl-tRNA synthetase: tyrS (QPJ95_22515).
* L-Alanine => L-Alanyl-tRNA. ATP + L-Alanine + tRNA(Ala) <=> AMP + Diphosphate + L-Alanyl-tRNA (R03038, EC 6.1.1.7). Catalysed by alanyl-tRNA synthetase: alaS (QPJ95_20430).
* L-Arginine => L-Arginyl-tRNA(Arg). ATP + L-Arginine + tRNA(Arg) <=> AMP + Diphosphate + L-Arginyl-tRNA(Arg) (R03646, EC 6.1.1.19). Catalysed by arginyl-tRNA synthetase: argS (QPJ95_15925).
* L-Asparaginyl-tRNA(Asn) => L-Aspartyl-tRNA(Asn). L-Asparaginyl-tRNA(Asn) + L-Glutamate + Orthophosphate + ADP <=> L-Aspartyl-tRNA(Asn) + L-Glutamine + ATP + H2O (R04212, EC 6.3.5.6). Catalysed by aspartyl-tRNA(Asn)/glutamyl-tRNA(Gln) amidotransferase subunit A: QPJ95_08800, gatA (QPJ95_15155); aspartyl-tRNA(Asn)/glutamyl-tRNA(Gln) amidotransferase subunit B: gatB (QPJ95_00610); aspartyl-tRNA(Asn)/glutamyl-tRNA(Gln) amidotransferase subunit C: gatC (QPJ95_15150).
* L-Cysteine => L-Cysteinyl-tRNA(Cys). ATP + L-Cysteine + tRNA(Cys) <=> AMP + Diphosphate + L-Cysteinyl-tRNA(Cys) (R03650, EC 6.1.1.16). Catalysed by cysteinyl-tRNA synthetase: cysS (QPJ95_20790).
* Glutaminyl-tRNA => L-Glutamyl-tRNA(Gln). Glutaminyl-tRNA + L-Glutamate + Orthophosphate + ADP <=> L-Glutamyl-tRNA(Gln) + L-Glutamine + ATP + H2O (R03905, EC 6.3.5.7). Catalysed by aspartyl-tRNA(Asn)/glutamyl-tRNA(Gln) amidotransferase subunit A: QPJ95_08800, gatA; aspartyl-tRNA(Asn)/glutamyl-tRNA(Gln) amidotransferase subunit B: gatB; aspartyl-tRNA(Asn)/glutamyl-tRNA(Gln) amidotransferase subunit C: gatC.
* Glycine => Glycyl-tRNA(Gly). ATP + Glycine + tRNA(Gly) <=> AMP + Diphosphate + Glycyl-tRNA(Gly) (R03654, EC 6.1.1.14). Catalysed by glycyl-tRNA synthetase alpha chain: QPJ95_02860; glycyl-tRNA synthetase beta chain: glyS (QPJ95_02845).
* L-Histidine => L-Histidyl-tRNA(His). ATP + L-Histidine + tRNA(His) <=> AMP + Diphosphate + L-Histidyl-tRNA(His) (R03655, EC 6.1.1.21). Catalysed by histidyl-tRNA synthetase: hisS (QPJ95_05345).
* L-Isoleucine => L-Isoleucyl-tRNA(Ile). ATP + L-Isoleucine + tRNA(Ile) <=> AMP + Diphosphate + L-Isoleucyl-tRNA(Ile) (R03656, EC 6.1.1.5). Catalysed by isoleucyl-tRNA synthetase: ileS (QPJ95_03265).
* L-Leucine => L-Leucyl-tRNA. ATP + L-Leucine + tRNA(Leu) <=> AMP + Diphosphate + L-Leucyl-tRNA (R03657, EC 6.1.1.4). Catalysed by leucyl-tRNA synthetase: leuS (QPJ95_08735).
* L-Lysine => L-Lysyl-tRNA. ATP + L-Lysine + tRNA(Lys) <=> AMP + Diphosphate + L-Lysyl-tRNA (R03658, EC 6.1.1.6). Catalysed by lysyl-tRNA synthetase, class I: QPJ95_05535.
* L-Methionine => L-Methionyl-tRNA. ATP + L-Methionine + tRNA(Met) <=> AMP + Diphosphate + L-Methionyl-tRNA (R03659, EC 6.1.1.10). Catalysed by methionyl-tRNA synthetase: metG (QPJ95_01260).
* L-Methionyl-tRNA + 10-Formyltetrahydrofolate <=> Tetrahydrofolate + N-Formylmethionyl-tRNA (R03940, EC 2.1.2.9). Catalysed by methionyl-tRNA formyltransferase: fmt (QPJ95_06115).
* L-Phenylalanine => L-Phenylalanyl-tRNA(Phe). ATP + L-Phenylalanine + tRNA(Phe) <=> AMP + Diphosphate + L-Phenylalanyl-tRNA(Phe) (R03660, EC 6.1.1.20). Catalysed by phenylalanyl-tRNA synthetase alpha chain: pheS (QPJ95_09765); phenylalanyl-tRNA synthetase beta chain: pheT (QPJ95_09775).
* L-Proline => L-Prolyl-tRNA(Pro). ATP + L-Proline + tRNA(Pro) <=> AMP + Diphosphate + L-Prolyl-tRNA(Pro) (R03661, EC 6.1.1.15). Catalysed by prolyl-tRNA synthetase: QPJ95_15430.
* L-Serine => L-Seryl-tRNA(Ser). ATP + L-Serine + tRNA(Ser) <=> AMP + Diphosphate + L-Seryl-tRNA(Ser) (R03662, EC 6.1.1.11). Catalysed by seryl-tRNA synthetase: serS (QPJ95_13085).
* L-Threonine => L-Threonyl-tRNA(Thr). ATP + L-Threonine + tRNA(Thr) <=> AMP + Diphosphate + L-Threonyl-tRNA(Thr) (R03663, EC 6.1.1.3). Catalysed by threonyl-tRNA synthetase: thrS (QPJ95_00070).
* L-Tryptophan => L-Tryptophanyl-tRNA(Trp). ATP + L-Tryptophan + tRNA(Trp) <=> AMP + Diphosphate + L-Tryptophanyl-tRNA(Trp) (R03664, EC 6.1.1.2). Catalysed by tryptophanyl-tRNA synthetase: trpS (QPJ95_05830).
* L-Valine => L-Valyl-tRNA(Val). ATP + L-Valine + tRNA(Val) <=> AMP + Diphosphate + L-Valyl-tRNA(Val) (R03665, EC 6.1.1.9). Catalysed by valyl-tRNA synthetase: QPJ95_23340.
* L-Aspartate => L-Aspartyl-tRNA(Asp). tRNA(Asp) + L-Aspartate + ATP <=> L-Aspartyl-tRNA(Asp) + Diphosphate + AMP (R05577, EC 6.1.1.12). Catalysed by aspartyl-tRNA synthetase: aspS (QPJ95_12535).
* L-Glutamate => L-Glutamyl-tRNA(Glu). tRNA(Glu) + L-Glutamate + ATP <=> L-Glutamyl-tRNA(Glu) + Diphosphate + AMP (R05578, EC 6.1.1.17). Catalysed by glutamyl-tRNA synthetase: gltX (QPJ95_20910), gltX (QPJ95_05635).
* L-Serine => L-Seryl-tRNA(Sec). ATP + L-Serine + tRNA(Sec) <=> AMP + Diphosphate + L-Seryl-tRNA(Sec) (R08218, EC 6.1.1.11). Catalysed by seryl-tRNA synthetase: serS.

## Other genes on the map
* QPJ95_22680: tRNA-Asp [K14221]
* QPJ95_00845: tRNA-Gly [K14225]
* QPJ95_23280: tRNA-Leu [K14228]
* QPJ95_03335: tRNA-Met [K14230]
